One subsystem of 9940 (GEMsforTrophicLevels), a genome-scale metabolic model of Ovis aries: 131 reactions and 132 genes.

- H+ + palmitoyl-CoA + serine -> 3-dehydrosphinganine + CO2 + CoA in the cytosol. HMR_0738 (EC 2.3.1.50), encoded by SPTLC1 and SPTLC2 and SPTLC3. PMID 17023427, 9363775, 17331073, 11242114, 10722674, 12704216, 1317856.
- 3-dehydrosphinganine + H+ + NADPH -> NADP+ + sphinganine in the cytosol. HMR_0741 (EC 1.1.1.102), encoded by KDSR. PMID 15328338, 1317856.
- ATP + sphinganine -> ADP + H+ + sphinganine-1-phosphate in the cytosol. HMR_0744 (EC 2.7.1.91), encoded by ENSOARG00020003731 or SPHK1 or SPHK2 or DBP. PMID 10947957, 10751414, 10802064, 11410609, 2061324.
- H2O + sphinganine-1-phosphate -> Pi + sphinganine in the cytosol. HMR_0746 (EC 3.1.3.4), encoded by PLPP2 or LPIN2 or PLPP1 or LPIN1 or LPIN3 or PLPP3. PMID 12411432, 12815058, 7575445.
- sphinganine + acyl-CoA pool -> CoA + dihydroceramide pool + H+ in the cytosol. Sphingosine N-Acyltransferase (EC 2.3.1.24), encoded by CERS3 or CERS6 or CERS2 or CERS4 or GDF1 or ENSOARG00020023406 or ENSOARG00020024948. PMID 16793762, 16100120, 18165233, 1317856, 9655376.
- dihydroceramide pool + H+ + NADPH + O2 -> H2O + NADP+ + phytoceramide pool in the cytosol. HMR_0715 (EC 1.14.-.-), encoded by ENSOARG00020002295 or ENSOARG00020015261 or DEGS2. PMID 15063729.
- H2O + phytoceramide pool -> phytosphingosine + fatty acid pool in the cytosol. HMR_0716 (EC 3.5.1.23), encoded by ACER3 or ASAH1 or ACER1 or ACER2. PMID 11356846.
- ATP + phytosphingosine -> ADP + H+ + Phytosphingosine-1-Phosphate in the cytosol. Sphingosine Kinase 1, encoded by ENSOARG00020003731 or SPHK1.
- Phytosphingosine-1-Phosphate -> ethanolamine-phosphate + 2-Hydroxyhexadecanal in the cytosol. Sphingosine-1-Phosphate Lyase 1 (Phytosphingosine-1-Phosphate, Cytosol), no gene assigned.
- ethanolamine-phosphate + hexadecanal -> sphinganine-1-phosphate in the cytosol. HMR_0748 (EC 4.1.2.27), encoded by SGPL1. PMID 8558101, 11018465, 2061324, 5432798.
- dihydroceramide pool + H2O <-> sphinganine + fatty acid pool in the cytosol. Ceramidase (EC 3.5.1.23), encoded by ACER3 or ASAH1 or ACER1 or ACER2. PMID 12133002, 4475632, 5810070.
- dihydroceramide pool + H+ + NADPH + O2 -> ceramide pool + 2 H2O + NADP+ in the cytosol. HMR_0754 (EC 1.14.-.-), encoded by ENSOARG00020002295 or ENSOARG00020015261 or DEGS2. PMID 11937514, 9188692, 16137923, 9312549, 9677340, 8449895, 10880336, 10722759.
- ceramide pool + PC-LD pool -> 1,2-diacylglycerol-LD-PC pool + SM pool in the cytosol. HMR_0736 (EC 2.7.8.27), encoded by SGMS1 or SGMS2. PMID 17449912, 14685263, 19233134, 4339164, 4817756, 17982138.
- H2O + SM pool -> ceramide pool + H+ + phosphocholine in the cytosol. Sphingomyelin Phosphodiesterase (EC 3.1.4.12), encoded by SMPD4 or SMPD3 or SMPD2 or SMPD1 or ENPP7. PMID 10823942, 12885774, 37279.
- ceramide pool + CoA + H+ -> sphingosine + acyl-CoA pool in the cytosol. Sphingosine N-Acyltransferase (EC 2.3.1.24), encoded by CERS3 or CERS6 or CERS2 or CERS4 or GDF1 or ENSOARG00020023406 or ENSOARG00020024948. PMID 17713573, 1317856, 9655376.
- ATP + sphingosine -> ADP + H+ + sphingosine-1-phosphate in the cytosol. HMR_0773 (EC 2.7.1.91), encoded by ENSOARG00020003731 or SPHK1 or SPHK2 or DBP. PMID 10947957, 10751414, 10802064, 11410609, 2061324.
- H2O + sphingosine-1-phosphate -> Pi + sphingosine in the cytosol. HMR_0775 (EC 3.1.3.4), encoded by PLPP2 or LPIN2 or PLPP1 or LPIN1 or LPIN3 or PLPP3. PMID 9705349.
- sphingosine-1-phosphate -> ethanolamine-phosphate + hexadecenal in the cytosol. HMR_0779 (EC 4.1.2.27), encoded by SGPL1. PMID 18558101, 11018465, 2061324, 5432798.
- H+ + hexadecenal + NADPH -> hexadecanal + NADP+ in the cytosol. HMR_0781 (EC 1.3.1.27), no gene assigned.
- ATP + ceramide pool -> ADP + ceramide-1P pool + H+ in the cytosol. HMR_0760 (EC 2.7.1.138), encoded by CERK. PMID 11956206.
- ceramide-1P pool + H2O -> ceramide pool + Pi in the cytosol. Phosphatidate Phosphatase (EC 3.1.3.4), encoded by PLPPR4 or ENSOARG00020008676 or PLPP2 or LPIN2 or PLPP1 or PLPPR3 or LPIN1 or LPIN3 or PLPP4 or PLPP5 or PLPP3. PMID 8403799.
- ceramide pool + UDP-glucose -> glucosylceramide pool + H+ + UDP in the cytosol. Ceramide Glucosyltransferase (EC 2.4.1.80), encoded by UGCG. PMID 10856719.
- glucosylceramide pool + H2O -> ceramide pool + glucose in the cytosol. HMR_0762 (EC 3.2.1.45), encoded by GBA2 or GBA1 or ENSOARG00020014356. PMID 12133002, 4475632, 5810070.
- ceramide pool [extracellular] <-> ceramide pool [cytosol]. Ceramide Diffusion, no gene assigned.
- H2O + SM pool -> sphingosylphosphorylcholine + fatty acid pool in the cytosol. HMR_8245, no gene assigned.
- H2O + sphingosylphosphorylcholine -> H+ + phosphocholine + sphingosine in the cytosol. HMR_8246 (EC 3.1.4.12), encoded by SMPD4 or SMPD3 or SMPD2 or SMPD1 or ENPP7.
- dihydroceramide pool + NADP+ -> ceramide pool + H+ + NADPH in the cytosol. HMR_8219, encoded by ENSOARG00020002295 or ENSOARG00020015261 or DEGS2.
- dihydroceramide pool + FAD -> ceramide pool + FADH2 in the cytosol. HMR_8220, encoded by ENSOARG00020002295 or ENSOARG00020015261 or DEGS2.
- dihydroceramide pool + H+ + NADH + O2 -> ceramide pool + 2 H2O + NAD+ in the cytosol. RE2675, no gene assigned. PMID 10722759, 10880336, 11937514, 8449895.
- dihydroceramide pool + H+ + NADPH + O2 -> H2O + NADP+ + Phytoceramide in the cytosol. Sphingolipid C-4 Hydroxylase (Des2), encoded by DEGS2.
- CDP-choline + ceramide pool <-> CMP + H+ + SM pool in the endoplasmic reticulum. Ceramide Cholinephosphotransferase (EC 2.7.8.3), no gene assigned. PMID 10856719, 13610834.
- H2O + sphingosine-1-phosphate -> Pi + sphingosine in the extracellular. Phosphatidate Phosphatase (EC 3.1.3.4), encoded by PLPP2 or PLPP1 or PLPP3. PMID 9705349.
- glucosylceramide pool + UDP-galactose -> H+ + LacCer pool + UDP in the Golgi apparatus. HMR_8147 (EC 2.4.1.-), encoded by B3GNT3.
- LacCer pool + UDP-galactose -> globotriaosylceramide + H+ + UDP in the Golgi apparatus. HMR_8148 (EC 2.4.1.228), encoded by A4GALT.
- globotriaosylceramide + UDP-N-acetyl-D-galactosamine -> globoside + H+ + UDP in the Golgi apparatus. HMR_8149 (EC 2.4.1.79), encoded by ENSOARG00020005029 or ENSOARG00020016953.
- globoside + UDP-galactose -> galactosylgloboside + H+ + UDP in the Golgi apparatus. HMR_8150 (EC 2.4.1.-), encoded by ENSOARG00020002400.
- galactosylgloboside + UDP-N-acetylglucosamine -> glcnac-gal-globoside + H+ + UDP in the Golgi apparatus. HMR_8151 (EC 2.4.1.-), encoded by B3GNT3.
- glcnac-gal-globoside + UDP-galactose -> gal-glcnac-gal-globoside + H+ + UDP in the Golgi apparatus. HMR_8152 (EC 2.4.1.-), encoded by B3GNT3.
- CMP-N-acetylneuraminate + galactosylgloboside -> CMP + H+ + sialyl-galactosylgloboside in the Golgi apparatus. HMR_8155 (EC 2.4.99.4), encoded by ST3GAL1 or ST3GAL4 or ST3GAL2.
- CMP-N-acetylneuraminate + sialyl-galactosylgloboside -> CMP + H+ + sialyl(1,3)-sialyl(2,6)-galactosylgloboside in the Golgi apparatus. HMR_8156 (EC 2.4.99.-), encoded by ENSOARG00020015447.
- CMP-N-acetylneuraminate + sialyl-galactosylgloboside -> CMP + H+ + sialyl(2,3)-sialyl(2,6)-galactosylgloboside in the Golgi apparatus. HMR_8159 (EC 2.4.99.-), encoded by ENSOARG00020015447.
- CMP-N-acetylneuraminate + sialyl-galactosylgloboside -> CMP + disialylgalactosylgloboside + H+ in the Golgi apparatus. HMR_8162 (EC 2.4.99.8), encoded by ST8SIA1.
- galactosylgloboside + GDP-L-fucose -> fucosyl-galactosylgloboside + GDP + H+ in the Golgi apparatus. HMR_8221 (EC 2.4.1.69), encoded by ENSOARG00020017334 or FUT1.
- globoside + N-acetylgalactosamine -> beta-GalNAc-globoside + H2O in the Golgi apparatus. HMR_8194 (EC 2.4.1.-), encoded by B3GNT3.
- globoside + UDP-N-acetyl-D-galactosamine -> alpha-GalNAc-globoside + H+ + UDP in the Golgi apparatus. HMR_8198 (EC 2.4.1.88), encoded by GBGT1.
- globotriaosylceramide + UDP-galactose -> galthcrm heparan sulfate + H+ + UDP in the Golgi apparatus. HMR_8249 (EC 2.4.1.-), encoded by B3GNT3.
- galthcrm heparan sulfate + UDP-galactose -> galgalthcrm heparan sulfate + H+ + UDP in the Golgi apparatus. HMR_8250 (EC 2.4.1.-), encoded by B3GNT3.
- galgalthcrm heparan sulfate + UDP-galactose -> galgalgalthcrm heparan sulfate + H+ + UDP in the Golgi apparatus. HMR_8251 (EC 2.4.1.-), encoded by B3GNT3.
- LacCer pool + UDP-N-acetyl-D-galactosamine -> GA2 + H+ + UDP in the Golgi apparatus. HMR_8165 (EC 2.4.1.92), encoded by B4GALNT1.
- GA2 + UDP-galactose -> GA1 + H+ + UDP in the Golgi apparatus. HMR_8166 (EC 2.4.1.62), encoded by B3GALT4.
- CMP-N-acetylneuraminate + GA1 -> CMP + GM1b + H+ in the Golgi apparatus. HMR_8167 (EC 2.4.99.4), encoded by ST3GAL1 or ST3GAL4 or ST3GAL2.
- CMP-N-acetylneuraminate + GM1b -> CMP + GD1alpha + H+ in the Golgi apparatus. HMR_8168 (EC 2.4.99.-, 2.4.99.7), encoded by ST6GALNAC4 or ST6GALNAC6 or ST6GALNAC3 or ST6GALNAC5.
- CMP-N-acetylneuraminate + GD1alpha -> CMP + GT1aalpha + H+ in the Golgi apparatus. HMR_8169 (EC 2.4.99.-), encoded by ENSOARG00020015447.
- CMP-N-acetylneuraminate + GT1aalpha -> CMP + GQ1balpha + H+ in the Golgi apparatus. HMR_8170 (EC 2.4.99.-), encoded by ENSOARG00020015447.
- CMP-N-acetylneuraminate + GM1b -> CMP + GD1c + H+ in the Golgi apparatus. HMR_8171 (EC 2.4.99.-), encoded by ST8SIA5. PMID 9199191.
- CMP-N-acetylneuraminate + GA2 -> CMP + GM2alpha + H+ in the Golgi apparatus. HMR_8172 (EC 2.4.99.-), encoded by ENSOARG00020015447.
- GM2alpha + UDP-galactose -> GM1alpha + H+ + UDP in the Golgi apparatus. HMR_8173 (EC 2.4.1.-), encoded by B3GNT3.
- CMP-N-acetylneuraminate + GM1alpha -> CMP + GD1beta + H+ in the Golgi apparatus. HMR_8174 (EC 2.4.99.-), encoded by ENSOARG00020015447.
- CMP-N-acetylneuraminate + LacCer pool -> CMP + GM3 + H+ in the Golgi apparatus. HMR_8184 (EC 2.4.99.9), encoded by ST3GAL5.
- CMP-N-acetylneuraminate + GM3 -> CMP + GD3 + H+ in the Golgi apparatus. HMR_8179, encoded by ST8SIA1.
- CMP-N-acetylneuraminate + GD3 -> CMP + GT3 + H+ in the Golgi apparatus. HMR_8180 (EC 2.4.99.-), encoded by ST8SIA5. PMID 9199191.
- GT3 + UDP-N-acetyl-D-galactosamine -> GT2 + H+ + UDP in the Golgi apparatus. HMR_8192 (EC 2.4.1.92), encoded by B4GALNT1.
- GT2 + UDP-galactose -> GT1c + H+ + UDP in the Golgi apparatus. HMR_8187 (EC 2.4.1.62), encoded by B3GALT4.
- CMP-N-acetylneuraminate + GT1c -> CMP + GQ1c + H+ in the Golgi apparatus. HMR_8176 (EC 2.4.99.-), encoded by ENSOARG00020015447.
- CMP-N-acetylneuraminate + GQ1c -> CMP + GP1c + H+ in the Golgi apparatus. HMR_8177 (EC 2.4.99.-), encoded by ST8SIA5. PMID 1606358.
- CMP-N-acetylneuraminate + GQ1c -> CMP + GP1calpha + H+ in the Golgi apparatus. HMR_8183 (EC 2.4.99.-), encoded by ST8SIA5.
- acetyl-CoA + GT3 -> 9-O-acetylated-GT3 + CoA in the Golgi apparatus. HMR_8228, encoded by SLC33A1.
- GD3 + UDP-N-acetyl-D-galactosamine -> GD2 + H+ + UDP in the Golgi apparatus. HMR_8191 (EC 2.4.1.92), encoded by B4GALNT1.
- GD2 + UDP-galactose -> GD1b + H+ + UDP in the Golgi apparatus. HMR_8186 (EC 2.4.1.62), encoded by B3GALT4.
- CMP-N-acetylneuraminate + GD1b -> CMP + GT1b + H+ in the Golgi apparatus. HMR_8189 (EC 2.4.99.4), encoded by ST3GAL1 or ST3GAL4 or ST3GAL2.
- CMP-N-acetylneuraminate + GT1b -> CMP + GQ1balpha + H+ in the Golgi apparatus. HMR_8178 (EC 2.4.99.-), encoded by ST6GALNAC6.
- CMP-N-acetylneuraminate + GT1b -> CMP + GQ1b + H+ in the Golgi apparatus. HMR_8181 (EC 2.4.99.-), encoded by ST8SIA5. PMID 9199191.
- acetyl-CoA + GD3 -> 9-O-acetylated-GD3 + CoA in the Golgi apparatus. HMR_8226, encoded by SLC33A1.
- GM3 + UDP-N-acetyl-D-galactosamine -> GM2 + H+ + UDP in the Golgi apparatus. HMR_8190 (EC 2.4.1.92), encoded by B4GALNT1.
- GM2 + UDP-galactose -> GM1 + H+ + UDP in the Golgi apparatus. HMR_8185 (EC 2.4.1.62), encoded by B3GALT4.
- CMP-N-acetylneuraminate + GM1 -> CMP + GD1a + H+ in the Golgi apparatus. HMR_8188 (EC 2.4.99.4), encoded by ST3GAL1 or ST3GAL4 or ST3GAL2.
- CMP-N-acetylneuraminate + GD1a -> CMP + GT1aalpha + H+ in the Golgi apparatus. HMR_8175 (EC 2.4.99.-), encoded by ST6GALNAC6.
- CMP-N-acetylneuraminate + GD1a -> CMP + GT1a + H+ in the Golgi apparatus. HMR_8182 (EC 2.4.99.-), encoded by ST8SIA5. PMID 9199191.
- beta-GalNAc-globoside + H+ + UDP -> globoside + UDP-N-acetyl-D-galactosamine in the lysosome. HMR_8197, no gene assigned.
- alpha-GalNAc-globoside + H+ + UDP -> globoside + UDP-N-acetyl-D-galactosamine in the lysosome. HMR_8201 (EC 3.2.1.49), encoded by NAGA.
- H2O + LacCer pool -> galactose + glucosylceramide pool in the lysosome. HMR_0786 (EC 3.2.1.23), encoded by GLB1L and LCT and ENSOARG00020024808.
- D-galactosyl-N-acylsphingosine + PAPS -> H+ + PAP + sulfatide galactocerebroside in the Golgi apparatus. HMR_8206 (EC 2.8.2.11), encoded by GAL3ST1.
- H2O + sulfatide galactocerebroside -> D-galactosyl-N-acylsphingosine + H+ + sulfate in the lysosome. HMR_8209, encoded by ARSA.
- D-galactosyl-N-acylsphingosine + H2O -> ceramide pool + galactose in the lysosome. HMR_8210 (EC 3.2.1.46), encoded by GALC.
- ceramide pool + H2O -> sphingosine + fatty acid pool in the lysosome. HMR_8211, encoded by ASAH1.
- digalactosylceramide + PAPS -> digalactosylceramidesulfate + H+ + PAP in the Golgi apparatus. HMR_8212 (EC 2.8.2.11), encoded by GAL3ST1.
- digalactosylceramide + H2O -> D-galactosyl-N-acylsphingosine + galactose in the lysosome. HMR_8217 (EC 3.2.1.22), encoded by GLA.
- acetyl-CoA + GD3 -> 9-O-acetylated-GD3 + CoA in the cytosol. HMR_8224, encoded by SLC33A1.
- acetyl-CoA + GT3 -> 9-O-acetylated-GT3 + CoA in the cytosol. HMR_8227, encoded by SLC33A1.
- H2O + sphinganine-1-phosphate -> Pi + sphinganine in the endoplasmic reticulum. HMR_8233 (EC 3.1.3.-), encoded by SGPP1.
- H2O + sphingosine-1-phosphate -> Pi + sphingosine in the endoplasmic reticulum. HMR_8235 (EC 3.1.3.-), encoded by SGPP1.
- sphinganine-1-phosphate -> ethanolamine-phosphate + hexadecanal in the endoplasmic reticulum. HMR_8237 (EC 4.1.2.27), encoded by SGPL1.
- H2O + sphingosine-1-phosphate -> ethanolamine-phosphate + H+ + palmitate in the endoplasmic reticulum. HMR_8238 (EC 4.1.2.27), encoded by SGPL1.
- ceramide pool + UDP-glucose -> glucosylceramide pool + H+ + UDP in the endoplasmic reticulum. HMR_8248 (EC 2.4.1.80), encoded by UGCG.
- glucosylceramide pool + UDP-galactose -> H+ + LacCer pool + UDP in the endoplasmic reticulum. HMR 0765 (EC 2.4.1.-), encoded by B4GALT3 or POMGNT1 or B3GNT2 or B4GALT4 or POGLUT1 or ENSOARG00020002400 or B4GALT2 or ENSOARG00020005246 or ENSOARG00020006117 or B3GNT3 or B3GLCT or ENSOARG00020008422 or ENSOARG00020008901 or GALNT7 or B4GALT5 or ENSOARG00020010547 or B4GALT1 or B3GNT4 or B3GNT7 or ENSOARG00020012224 or MGAT4D or GLT8D2 or ENSOARG00020013449 or B4GALNT3 or GBGT1 or B4GALT7 or A4GNT or ENSOARG00020015320 or MGAT5B or B4GALNT4 or B3GALNT2 or STT3A or GALNTL5 or UGGT2 or B3GNT8 or B3GNT9 or B3GALT2 or UGGT1 or ENSOARG00020022377 or ENSOARG00020022591 or B4GALNT2 or ENSOARG00020024279 or STT3B or GLT8D1 or ENSOARG00020024539 or B4GALT6 or OGT or ENSOARG00020025139. PMID 10856719.
- UDP-N-acetyl-D-galactosamine + Galactosyl Glucosyl Ceramide -> GA2 + H+ + UDP in the Golgi apparatus. Beta-1, 4 N-Acetylgalactosaminyltransferase (EC 2.4.1.92), encoded by B4GALNT1. PMID 1601877, 8702839.
- H2O + Ganglioside Gm1 -> galactose + GM2 in the lysosome. Beta-Galactosidase, Lysosomal, encoded by NEU1 or GALNS or CTSA or PSAP or ENSOARG00020024808.
- GM2 + H2O -> GM3 + N-acetylgalactosamine in the lysosome. Hexosaminidase A, Lysosomal, encoded by HEXA and ENSOARG00020021358.
- GM3 + H2O -> N-acetylneuraminate + Galactosyl Glucosyl Ceramide in the lysosome. Sialidase, Lysosomal (Neu1), encoded by NEU1 and GALNS and CTSA and ENSOARG00020024808.
- H2O + GA1 -> galactose + GA2 in the lysosome. Beta-Galactosidase, Lysosomal, encoded by NEU1 or GALNS or CTSA or PSAP or ENSOARG00020024808.
- H2O + GA2 -> N-acetylgalactosamine + Galactosyl Glucosyl Ceramide in the lysosome. Hexosaminidase A;Lysosomal Or Hexosaminidase B;Lysosomal, encoded by (HEXA and ENSOARG00020021358) or ENSOARG00020021358.
- H2O + GD1b -> galactose + GD2 in the lysosome. Beta-Galactosidase, Lysosomal, encoded by ENSOARG00020024808.
- H2O + GD2 -> N-acetylgalactosamine + GD3 in the lysosome. Hexosaminidase A, Lysosomal, encoded by HEXA and ENSOARG00020021358.
- H2O + GM1alpha -> galactose + GM2alpha in the lysosome. Beta-Galactosidase Lysosomal, encoded by ENSOARG00020024808.
- globotriaosylceramide + H2O -> galactose + Galactosyl Glucosyl Ceramide in the lysosome. Alpha-Galactosidase, Lysosomal, encoded by GLA and PSAP.
- GD1a + H2O -> N-acetylneuraminate + Ganglioside Gm1 in the cytosol. Sialidase, Cytosol (Neu2), encoded by ENSOARG00020008004 or NEU2.
- H2O + Ganglioside Gm1 -> GA1 + N-acetylneuraminate in the cytosol. Sialidase, Cytosol (Neu2), encoded by ENSOARG00020008004 or NEU2.
- GD1b + H2O -> N-acetylneuraminate + Ganglioside Gm1 in the cytosol. Sialidase, Cytosol (Neu2), encoded by ENSOARG00020008004 or NEU2.
- GD1c + H2O -> N-acetylneuraminate + GM1b in the extracellular. Sialidase, Plasma Membrane (Neu3), no gene assigned.
- H2O + GM1b -> N-acetylneuraminate + GA1 in the extracellular. Sialidase, Plasma Membrane (Neu3), encoded by ENSOARG00020004457.
- H2O + GD1a -> N-acetylneuraminate + Ganglioside Gm1 in the extracellular. Sialidase, Plasma Membrane (Neu3), encoded by ENSOARG00020004457.
- GQ1b + H2O -> N-acetylneuraminate + GT1b in the extracellular. Sialidase, Plasma Membrane (Neu3), encoded by ENSOARG00020004457.
- H2O + GT1b -> N-acetylneuraminate + GD1b in the extracellular. Sialidase, Plasma Membrane (Neu3), encoded by ENSOARG00020004457.
- H2O + GD1b -> N-acetylneuraminate + Ganglioside Gm1 in the extracellular. Sialidase, Plasma Membrane (Neu3), encoded by ENSOARG00020004457.
- H2O + GD2 -> GM2 + N-acetylneuraminate in the extracellular. Sialidase, Plasma Membrane (Neu3), encoded by ENSOARG00020004457.
- H2O + GM2 -> N-acetylgalactosamine + GM3 in the extracellular. Hexosaminidase A, Plasma Membrane, encoded by HEXA and ENSOARG00020021358.
- H2O + GM3 -> N-acetylneuraminate + Galactosyl Glucosyl Ceramide in the extracellular. Sialidase, Plasma Membrane (Neu3), encoded by ENSOARG00020004457.
- H2O + Galactosyl Glucosyl Ceramide -> galactose + glucosylceramide pool in the extracellular. Beta-Galactosidase, Plasma Membrane, encoded by ENSOARG00020024808.
- galactose + glucosylceramide pool -> H2O + LacCer pool in the extracellular. HMR_0766 (EC 3.2.1.23), encoded by GLB1L or LCT or ENSOARG00020024808. PMID 12133002, 4475632, 5810070.
- glucosylceramide pool + H2O -> glucose + ceramide pool in the extracellular. Beta-Glucosidase, Plasma Membrane (Gba2), encoded by GBA2.
- PC-LD pool + ceramide pool -> SM pool + 1,2-diacylglycerol-LD-PC pool in the extracellular. Sphingomyelin Synthase 2, encoded by SGMS2.
- GM3 + CMP-N-acetylneuraminate -> CMP + H+ + GD3 in the extracellular. Alpha-N-Acetylneuraminate Alpha-2, 8-Sialyltransferase, encoded by ST8SIA4.
- H2O + GD3 -> N-acetylneuraminate + GM3 in the extracellular. Sialidase, Plasma Membrane (Neu3), encoded by ENSOARG00020004457.
- H2O + GD1a -> N-acetylneuraminate + Ganglioside Gm1 in the nucleus. Sialidase, Nucleus (Neu3 Or Neu1), encoded by ENSOARG00020004457 or NEU1.
- ATP + sphingosine -> ADP + H+ + sphingosine-1-phosphate in the nucleus. Sphingosine Kinase 2, encoded by SPHK2.
- ATP + sphinganine -> ADP + H+ + sphinganine-1-phosphate in the nucleus. Sphingosine Kinase 2, encoded by SPHK2.
- ceramide pool + CoA + H+ -> sphingosine + acyl-CoA pool in the Golgi apparatus. HMR_0733 (EC 3.5.1.23), encoded by ASAH1 or ACER1 or ACER2. PMID 16940153.
- ceramide pool + PC-LD pool -> SM pool + 1,2-diacylglycerol-LD-PC pool in the Golgi apparatus. HMR_0735 (EC 2.7.8.27), encoded by SGMS1 or SGMS2. PMID 17449912, 14976195, 14685263, 4339164, 4817756.
- H2O + SM pool -> ceramide pool + H+ + phosphocholine in the Golgi apparatus. HMR_8242 (EC 3.1.4.12), encoded by SMPD3.
- ceramide pool + PC-LD pool -> SM pool + 1,2-diacylglycerol-LD-PC pool in the nucleus. Sphingomyelin Synthase, no gene assigned.
- H2O + SM pool -> H+ + ceramide pool + phosphocholine in the nucleus. Neutral Sphingomyelinase, encoded by SMPD3.

Subsystem: Sphingolipid metabolism